Selenocysteinyl-tRNA(Sec) biosynthesis in Halorubrum aidingense JCM 13560

Class: Aminoacyl-tRNA biosynthesis. Proteins placed by automatic annotation (unreviewed entries).

Sub-pathway: L-seryl-tRNA(Sec) from L-serine and tRNA(Sec)
Step 1 of 1: serine--tRNA ligase (EC 6.1.1.11). Genes: serS (C461_08489, M0PCI1)
  tRNA(Ser) + L-serine + ATP = L-seryl-tRNA(Ser) + AMP + diphosphate + H(+) [RHEA:12292]
  tRNA(Sec) + L-serine + ATP = L-seryl-tRNA(Sec) + AMP + diphosphate + H(+) [RHEA:42580]
